C5-Branched dibasic acid metabolism in Kluyveromyces lactis
Subsystem of Kluyveromyces_lactis (Yeast-Species-GEMs, models), a genome-scale metabolic model of Kluyveromyces lactis. It holds 3 reactions and 3 genes.

- 2-oxobutanoate + H+ + pyruvate → (S)-2-acetyl-2-hydroxybutanoate + carbon dioxide in the mitochondrion. 2-aceto-2-hydroxybutanoate synthase (EC 2.2.1.6), encoded by (ILV6 [Q6CKA0_KLULA] and ILV2 [Q6CVE8_KLULA]) or ILV2 [Q6CVE8_KLULA]. KEGG R08648; MetaNetX MNXR95260.
- (2R,3S)-3-isopropylmalate + NAD → (2S)-2-isopropyl-3-oxosuccinate + H+ + NADH in the cytoplasm. 3-isopropylmalate dehydrogenase (EC 1.1.1.85), encoded by LEU3 [LEU3_KLULA]. KEGG R04426; MetaNetX MNXR100878.
- H+ + 2 pyruvate → 2-acetyllactic acid + carbon dioxide in the mitochondrion. acetolactate synthase (EC 2.2.1.6), encoded by (ILV6 [Q6CKA0_KLULA] and ILV2 [Q6CVE8_KLULA]) or ILV2 [Q6CVE8_KLULA]. KEGG R00006; MetaNetX MNXR106335.

Genes: ILV6, ILV2, LEU3